Organism: Paraglaciecola mesophila. Proteins placed by automatic annotation (unreviewed entries).

Sub-pathway: pyridoxal 5'-phosphate from pyridoxine 5'-phosphate
Step 1 of 1: pyridoxal 5'-phosphate synthase (EC 1.4.3.5). Genes: pdxH (FX988_03762, A0A857JQX8)
  pyridoxine 5'-phosphate + O2 = pyridoxal 5'-phosphate + H2O2 [RHEA:15149]
  pyridoxamine 5'-phosphate + O2 + H2O = pyridoxal 5'-phosphate + H2O2 + NH4(+) [RHEA:15817]

Pathway: pyridoxal 5'-phosphate salvage (cofactor metabolism) in Paraglaciecola mesophila.
